# RNA processing > pre-mRNA splicing > U2-type-intron-specific major spliceosome > U2 small nuclear ribonucleoprotein particle (snRNP) > pre-mRNA splicing factor (SF1)

Organism: Lolium perenne
Source: MapMan bin assignment (PLAZA 5.0)

Genes assigned to this bin (1):
- V3.Lp_chr2_0G14622

Identifier: 16.2.1.2.9
Parent bin: RNA processing > pre-mRNA splicing > U2-type-intron-specific major spliceosome > U2 small nuclear ribonucleoprotein particle (snRNP)
